Organism: Psychrobacillus glaciei PB01, genome GCF_008973485.1 (Bacilli); 10 of 16 orthologous groups of one pathway present.

- RpoA, DNA-directed RNA polymerase, alpha subunit/40 kD subunit (COG0202): PB01_RS19530 (WP_151701714.1, 314 aa)
- RpoB, DNA-directed RNA polymerase, beta subunit/140 kD subunit (COG0085): PB01_RS19705 (WP_151701743.1, 1184 aa)
- RpoC, DNA-directed RNA polymerase, beta' subunit/160 kD subunit (COG0086): PB01_RS19700 (WP_151701742.1, 1200 aa)
- RpoD, DNA-directed RNA polymerase, sigma subunit (sigma70/sigma32) (COG0568): PB01_RS11770 (WP_151700378.1, 374 aa)
- RpoE, DNA-directed RNA polymerase specialized sigma subunit, sigma24 family (COG1595): PB01_RS00705 (WP_151698399.1, 158 aa), PB01_RS02230 (WP_151698665.1, 173 aa), PB01_RS02820 (WP_151698775.1, 182 aa), PB01_RS02855 (WP_192797446.1, 172 aa), PB01_RS03750 (WP_151698949.1, 162 aa), PB01_RS06310 (WP_225986184.1, 157 aa), PB01_RS06330 (WP_151699417.1, 286 aa), PB01_RS07290 (WP_151699594.1, 179 aa), PB01_RS07380 (WP_151699610.1, 178 aa), PB01_RS09125 (WP_151699922.1, 191 aa), PB01_RS09205 (WP_225986235.1, 176 aa), PB01_RS09845 (WP_151700049.1, 163 aa), PB01_RS09940 (WP_151700067.1, 208 aa), PB01_RS10820 (WP_151700215.1, 172 aa), PB01_RS11300 (WP_151700291.1, 177 aa), PB01_RS13605 (WP_151700695.1, 185 aa), PB01_RS14045 (WP_151700776.1, 176 aa), PB01_RS14520 (WP_151700858.1, 170 aa), PB01_RS14920 (WP_151700930.1, 188 aa), PB01_RS15395 (WP_151701015.1, 184 aa), PB01_RS15565 (WP_151701048.1, 170 aa), PB01_RS18075 (WP_151701462.1, 165 aa), PB01_RS19370 (WP_151701692.1, 191 aa), PB01_RS19750 (WP_151701752.1, 214 aa), PB01_RS20385 (WP_151701864.1, 171 aa)
- RpoE, DNA-directed RNA polymerase, delta subunit (COG3343): PB01_RS03265 (WP_192797451.1, 178 aa)
- RpoEps, DNA-dependent RNA polymerase auxiliary subunit epsilon (COG5503): PB01_RS05460 (WP_151699261.1, 69 aa)
- RpoN, DNA-directed RNA polymerase specialized sigma subunit, sigma54 homolog (COG1508): PB01_RS12660 (WP_151700539.1, 432 aa)
- RpoZ, DNA-directed RNA polymerase, subunit K/omega (COG1758): PB01_RS06360 (WP_151699422.1, 74 aa)
- FliA, DNA-directed RNA polymerase specialized sigma subunit (COG1191): PB01_RS03560 (WP_151698915.1, 257 aa), PB01_RS06760 (WP_151699496.1, 257 aa), PB01_RS08965 (WP_192797524.1, 172 aa), PB01_RS17645 (WP_151701379.1, 261 aa)
Not found in this genome: RpoF (COG1460), RPB5 (COG2012), RPB7 (COG1095), RPB9 (COG1594), RPB11 (COG1761), RPC10 (COG1996)

Pathway or system: RNA polymerase.
